Organism: Arabidopsis thaliana
Source: MapMan bin assignment (Mercator4 X4, Ensembl Plants 39)

Alpha-beta-Tubulin heterodimer (11):
TUB8, TUA4, TUA1, TUB5, TUA5, TUA6, TUB6, TUB7, TUB9, TUB3, TUA2

Microtubule Tubulin heterodimer formation (15):
NEDD1, GCP4, EDE1, QWRF6, GIP2, emb1427, QWRF8, AT3G43610, AUG1, PLP3b, QWRF4, AT1G20570, PLP3a, AT5G17410, GIP1

Kinesin microtubule-based motor protein activities (56):
- ARK2 (armadillo repeat kinesin 2)
- ARK3 (armadillo repeat kinesin 3)
- AT1G09170 (P-loop nucleoside triphosphate hydrolases superfamily protein with CH (Calponin Homology) domain-containing protein)
- AT1G18410 (P-loop containing nucleoside triphosphate hydrolases superfamily protein)
- AT1G20060 (ATP binding microtubule motor family protein)
- AT1G21730 (P-loop containing nucleoside triphosphate hydrolases superfamily protein)
- AT1G55550 (P-loop containing nucleoside triphosphate hydrolases superfamily protein)
- AT1G63640 (P-loop nucleoside triphosphate hydrolases superfamily protein with CH (Calponin Homology) domain-containing protein)
- AT1G72250 (Di-glucose binding protein with Kinesin motor domain-containing protein)
- AT1G73860 (P-loop containing nucleoside triphosphate hydrolases superfamily protein)
- AT2G21300 (ATP binding microtubule motor family protein)
- AT2G21380 (Kinesin motor family protein)
- AT2G22610 (Di-glucose binding protein with Kinesin motor domain-containing protein)
- AT2G28620 (P-loop containing nucleoside triphosphate hydrolases superfamily protein)
- AT2G36200 (P-loop containing nucleoside triphosphate hydrolases superfamily protein)
- AT2G37420 (ATP binding microtubule motor family protein)
- AT2G47500 (P-loop nucleoside triphosphate hydrolases superfamily protein with CH (Calponin Homology) domain-containing protein)
- AT3G10180 (P-loop containing nucleoside triphosphate hydrolases superfamily protein)
- AT3G10310 (P-loop nucleoside triphosphate hydrolases superfamily protein with CH (Calponin Homology) domain-containing protein)
- AT3G12020 (P-loop containing nucleoside triphosphate hydrolases superfamily protein)
- AT3G20150 (Kinesin motor family protein)
- AT3G44050 (P-loop containing nucleoside triphosphate hydrolases superfamily protein)
- AT3G45850 (P-loop containing nucleoside triphosphate hydrolases superfamily protein)
- AT3G51150 (ATP binding microtubule motor family protein)
- AT3G63480 (ATP binding microtubule motor family protein)
- AT4G14330 (P-loop containing nucleoside triphosphate hydrolases superfamily protein)
- AT4G24170 (ATP binding microtubule motor family protein)
- AT4G38950 (ATP binding microtubule motor family protein)
- AT5G02370 (ATP binding microtubule motor family protein)
- AT5G06670 (P-loop containing nucleoside triphosphate hydrolases superfamily protein)
- AT5G23910 (ATP binding microtubule motor family protein)
- AT5G27550 (P-loop containing nucleoside triphosphate hydrolases superfamily protein)
- AT5G27950 (P-loop containing nucleoside triphosphate hydrolases superfamily protein)
- AT5G41310 (P-loop nucleoside triphosphate hydrolases superfamily protein with CH (Calponin Homology) domain-containing protein)
- AT5G42490 (ATP binding microtubule motor family protein)
- AT5G60930 (P-loop containing nucleoside triphosphate hydrolases superfamily protein)
- AT5G66310 (ATP binding microtubule motor family protein)
- ATK1 (kinesin 1)
- ATK2 (kinesin 2)
- ATK3 (kinesin 3)
- ATK4 (kinesin 4)
- ATK5 (kinesin 5)
- FRA1 (P-loop containing nucleoside triphosphate hydrolases superfamily protein)
- KAC1 (kinesin like protein for actin based chloroplast movement 1)
- KAC2 (kinesin like protein for actin based chloroplast movement 2)
- KICP-02 (ATP binding microtubule motor family protein)
- KINESIN-12B (phragmoplast-associated kinesin-related protein)
- KINESIN-13A (P-loop containing nucleoside triphosphate hydrolases superfamily protein)
- KP1 (kinesin-like protein 1)
- MRH2 (Armadillo/beta-catenin repeat family protein / kinesin motor family protein)
- PAKRP1 (phragmoplast-associated kinesin-related protein 1)
- POK1 (phragmoplast orienting kinesin 1)
- POK2 (phragmoplast orienting kinesin 2)
- TES (ATP binding microtubule motor family protein)
- ZCF125 (P-loop containing nucleoside triphosphate hydrolases superfamily protein)
- ZWI (kinesin-like calmodulin-binding protein (ZWICHEL))

Microtubule dynamics (16):
- AT1G50890 (ARM repeat superfamily protein)
- AT1G54460 (TPX2 (targeting protein for Xklp2) protein family)
- AT1G70950 (TPX2 (targeting protein for Xklp2) protein family)
- AT2G25480 (TPX2 (targeting protein for Xklp2) protein family)
- AT2G35880 (TPX2 (targeting protein for Xklp2) protein family)
- AT3G23090 (TPX2 (targeting protein for Xklp2) protein family)
- AT4G32330 (TPX2 (targeting protein for Xklp2) protein family)
- SP1L1 (SPIRAL1-like1)
- SP1L2 (SPIRAL1-like2)
- SP1L3 (SPIRAL1-like3)
- SP1L4 (SPIRAL1-like4)
- SP1L5 (SPIRAL1-like5)
- SPR1 (spiral1)
- TOR1 (ARM repeat superfamily protein)
- WDL1 (WVD2-like 1)
- WVD2 (TPX2 (targeting protein for Xklp2) protein family)

MapMan bin: Cytoskeleton > microtubular network
Identifier: 20.1
Parent bin: Cytoskeleton
Child terms with annotated genes: Cytoskeleton > microtubular network > alpha-beta-Tubulin heterodimer (11); Cytoskeleton > microtubular network > microtubule Tubulin heterodimer formation (15); Cytoskeleton > microtubular network > Kinesin microtubule-based motor protein activities (56); Cytoskeleton > microtubular network > microtubule dynamics (16)
